MapMan bin: Protein biosynthesis > organelle machinery > plastidial ribosome > plastidial ribosome-associated proteins > ribosome biogenesis factor (RsgA)
Species: Citrus clementina
Database: MapMan bin assignment (PLAZA 5.0)
Identifier: 17.7.2.3.4
Parent bin: Protein biosynthesis > organelle machinery > plastidial ribosome > plastidial ribosome-associated proteins

Genes assigned to this bin (1):
- LOC18044097 (small ribosomal subunit biogenesis GTPase RsgA 1, mitochondrial)
